Pathway: Glycerolipid metabolism - Mycolicibacterium smegmatis MC2 155
KEGG pathway msb00561
Organism: Mycolicibacterium smegmatis MC2 155 (Prokaryotes > Bacteria > Actinomycetota > Mycolicibacterium)
Projected from a reference pathway through KEGG orthologs, so not all of it need apply to this organism.
Class: Metabolism > Lipid metabolism

Reactions:
* sn-Glycerol 3-phosphate => 1-Acyl-sn-glycerol 3-phosphate. sn-Glycerol 3-phosphate + Acyl-CoA <=> 1-Acyl-sn-glycerol 3-phosphate + CoA (R00851, EC 2.3.1.15). Catalysed by glycerol-3-phosphate O-acyltransferase: LJ00_23255.
* 1-Acyl-sn-glycerol 3-phosphate => Phosphatidate. Phosphatidate + CoA <=> 1-Acyl-sn-glycerol 3-phosphate + Acyl-CoA (R02241, EC 2.3.1.51). Catalysed by 1-acyl-sn-glycerol-3-phosphate acyltransferase: LJ00_21060.
* 1,2-Diacyl-sn-glycerol => Triacylglycerol. Triacylglycerol + CoA <=> 1,2-Diacyl-sn-glycerol + Acyl-CoA (R02251, EC 2.3.1.20). Catalysed by wax synthase / diacylglycerol O-acyltransferase: LJ00_01455, LJ00_09395, LJ00_19555, LJ00_19615, LJ00_21300, LJ00_23265, LJ00_25925, LJ00_31260; diacylglycerol O-acyltransferase / trehalose O-mycolyltransferase / mycolyltransferase Ag85: LJ00_10360, LJ00_17815, LJ00_31625, LJ00_31630, LJ00_32535.
* 1-Acylglycerol => Glycerol. 1-Acylglycerol + H2O <=> Glycerol + Fatty acid (R01351, EC 3.1.1.23). Catalysed by acylglycerol lipase: LJ00_01105.
* sn-Glycerol 3-phosphate => Glycerol. sn-Glycerol 3-phosphate + H2O <=> Glycerol + Orthophosphate (R00841, EC 3.1.3.21). Catalysed by glycerol-1-phosphatase: LJ00_18645.
* Glycerol => sn-Glycerol 3-phosphate. ATP + Glycerol <=> ADP + sn-Glycerol 3-phosphate (R00847, EC 2.7.1.30). Catalysed by glycerol kinase: glpK (LJ00_30800), glpK (LJ00_33380), glpK (LJ00_33395).
* 1,2-Diacyl-sn-glycerol => Phosphatidate. ATP + 1,2-Diacyl-sn-glycerol <=> ADP + Phosphatidate (R02240, EC 2.7.1.107). Catalysed by diacylglycerol kinase (ATP): LJ00_21485.
* Digalactosyl-diacylglycerol => 1,2-Diacyl-3-beta-D-galactosyl-sn-glycerol. Digalactosyl-diacylglycerol + H2O <=> 1,2-Diacyl-3-beta-D-galactosyl-sn-glycerol + D-Galactose (R04470, EC 3.2.1.22). Catalysed by alpha-galactosidase: LJ00_02545.
* Glycerone => Glycerone phosphate. Phosphoenolpyruvate + Glycerone <=> Pyruvate + Glycerone phosphate (R01012, EC 2.7.1.121). Catalysed by phosphoenolpyruvate---glycerone phosphotransferase subunit DhaK: LJ00_10580; phosphoenolpyruvate---glycerone phosphotransferase subunit DhaL: LJ00_10575.
* D-Glyceraldehyde <=> D-Glycerate. D-Glyceraldehyde + NAD+ + H2O <=> D-Glycerate + NADH + H+ (R01752, EC 1.2.1.3). Catalysed by aldehyde dehydrogenase (NAD+): LJ00_01550, LJ00_01635, LJ00_02255, LJ00_11140, LJ00_12700, LJ00_14330, LJ00_16855, LJ00_23735, LJ00_28975.
* D-Glycerate => 2-Phospho-D-glycerate. D-Glycerate + ATP <=> 2-Phospho-D-glycerate + ADP (R08572, EC 2.7.1.165). Catalysed by glycerate 2-kinase: LJ00_12585.
* Glycerol <=> D-Glyceraldehyde. Glycerol + NADP+ <=> D-Glyceraldehyde + NADPH + H+ (R01041, EC 1.1.1.2). Catalysed by alcohol dehydrogenase (NADP+): LJ00_05150, LJ00_11525.
